Taurine and hypotaurine metabolism - Harpegnathos saltator (Jerdon's jumping ant)
KEGG pathway hst00430
Organism: Harpegnathos saltator (Jerdon's jumping ant) (Eukaryotes > Animals > Insects > Hymenoptera)
Derived from the reference map by orthology, which does not show that the pathway is active here.
Class: Metabolism > Metabolism of other amino acids

[Reactions]
  L-Cysteine => 3-Sulfino-L-alanine. L-Cysteine + Oxygen <=> 3-Sulfino-L-alanine (R00893, EC 1.13.11.20). Catalysed by cysteine dioxygenase: 105191842.
  L-Cysteate => Taurine. L-Cysteate <=> Taurine + CO2 (R01682, EC 4.1.1.15, 4.1.1.29). Catalysed by glutamate decarboxylase: Gad1 (105187832); sulfinoalanine decarboxylase / aspartate 1-decarboxylase: black (105184159), 105192633, 112589865.
  Taurine => 5-L-Glutamyl-taurine. (5-L-Glutamyl)-peptide + Taurine <=> Peptide + 5-L-Glutamyl-taurine (R01687, EC 2.3.2.2). Catalysed by gamma-glutamyltranspeptidase / glutathione hydrolase / leukotriene-C4 hydrolase: 105182330, 105186087.
  3-Sulfino-L-alanine => Hypotaurine. 3-Sulfino-L-alanine <=> Hypotaurine + CO2 (R02466, EC 4.1.1.15, 4.1.1.29). Catalysed by glutamate decarboxylase: Gad1; sulfinoalanine decarboxylase / aspartate 1-decarboxylase: black, 105192633, 112589865.
  Cysteamine => Hypotaurine. Cysteamine + Oxygen <=> Hypotaurine (R02467, EC 1.13.11.19). Catalysed by cysteamine dioxygenase: 105183995.
